D-alanine biosynthesis in Pseudoroseicyclus tamaricis

Class: Amino-acid biosynthesis. Proteins placed by automatic annotation (unreviewed entries).

Sub-pathway: D-alanine from L-alanine
Step 1 of 1: alanine racemase (EC 5.1.1.1). Genes: alr (GZA08_08225, A0A6B2JSG0)
  L-alanine = D-alanine [RHEA:20249]
